Organism: Fragaria vesca
Source: MapMan bin assignment (PLAZA 5.0)

Genes assigned to this bin (1):
- FvH4_4g36731

MapMan bin: Coenzyme metabolism > iron-sulfur cluster assembly machinery > cytosolic CIA system > assembly phase > electron donor complex > component DRE2
Identifier: 7.11.3.1.1.1
Parent bin: Coenzyme metabolism > iron-sulfur cluster assembly machinery > cytosolic CIA system > assembly phase > electron donor complex
